molybdenum cofactor biosynthesis

Organism: Nelumbo nucifera
Source: SacredlotusCyc enzyme list, placed on PMN pathways by enzyme name (computationally predicted pathway/genome database)

Identifier: PWY-6823
Pathway class: Molybdenum-Containing Cofactor Biosynthesis
Linked pathways: molybdopterin -> molybdenum cofactor biosynthesis
Evidence in the reference record: experimental

Summary (from the reference record of this pathway):
General Background The transition element molybdenum (Mo) has been long known as an essential micronutrient across the kingdoms of plants, animals, fungi and bacteria. However, molybdate itself is catalytically inactive and, with the exception of bacterial nitrogenase, needs to be activated through complexation by a special cofactor. There are several molybdenum cofactors, including molybdopterin (MPT), guanylyl molybdenum cofactor (MGD), cytidylyl molybdenum cofactor, or others [PMID 1587808]. The chemical nature and biosynthesis of molybdenum cofactors have been investigated in detail in bacteria [PMID 7836363, 8514783, 8514782, 1587808, 14761975] and plants [PMID 16669776, 16784786, 12147719, 16234918, 9421926]. All of the different cofactors are synthesized from molybdopterin (MPT). The variability of the molybdenum cofactors found in bacteria is achieved by the attachment of GMP, AMP, IMP, or CMP to the phosphate group of MPT. The MPT structure is conserved in all organisms and it has been demonstrated that its biosynthesis is preserved in bacteria and plants alike. It is produced from GTP via cyclic pyranopterin monophosphate (precursor Z) in two steps catalyzed by cyclic pyranopterin monophosphate synthase and molybdopterin synthase [PMID 7890743]. The small subunits of MPT synthases from different organisms (such as the bacterial MoaD protein) contain a double glycine motif at the C terminus. The free carboxylate group of the terminal glycine is activated by an accessory protein (MoeB in bacteria, MOCS3 in humans and Cnx5 in plants) to a carboxy-adenylate form, which is then sulfurylated by a sulfurase, resulting in a thiocarboxylate. Each small subunit in the complex donates the sulfur atom of the thiocarboxylate to cyclic pyranopterin monophosphate, resulting in formation of molybdopterin [PMID 11459846]. The insertion of Mo into molybdopterin, forming the biologically active prosthetic group, is catalyzed in eukaryotes by a multifunctional two-domain protein. The protein first activates molybdopterin to adenylyl-molybdopterin [PMID 15504727, 9341109, 11554796, 12590921, 10823911] and then inserts molybdate into the cofactor in a step that involves AMP cleavage [PMID 16636046, 15504727]. In a somewhat analogous manner, in Escherichia coli the MoeA protein mediates ligation of Mo to molybdopterin while the MogA protein enhances this process in an ATP-dependent manner [PMID 17198377]. The insertion of Mo coincides with the release of copper bound to the molybdopterin dithiolate sulfur [PMID 15306815] which seems to play a more stabilizing role of MPT-AMP than being actively involved in Mo insertion [PMID 16636046]. About This Pathway A difference between the prokaryotic and eukaryotic pathways occurs early in the pathway. In the bacterial pathway, the cysteine desulfurase (IscS) transfers a sulfur atom from L-cysteine directly to the small subunit of the MPT synthase, MoaD. In the eukaryotic pathway the sulfur from L-cysteine is first transferred to a cysteine desulfurylase (NFS1) [PMID 18650437], which transfers it to the sulfurylase domain of MOCS3. The latter transfers the sulfur to the small subunit of the molybdopterin synthase. Other differences between the two pathways are at the enzyme level. Some of the eukaryotic enzymes are fusion proteins with two functional domains, each catalyzing a different step in the pathway, while the bacterial proteins are single domain enzymes and catalyze only a single step.

Reactions in order:
1. S-adenosyl-L-methionine + GTP + a reduced two electron carrier => (8S)-3',8-cyclo-7,8-dihydroguanosine 5'-triphosphate + L-methionine + 5'-deoxyadenosine + an oxidized electron carrier + H+ (EC 4.1.99.22; RXN-8340)
   enzyme: GTP 3',8'-cyclase, encoded by LOC104601586, LOC104603544
2. (8S)-3',8-cyclo-7,8-dihydroguanosine 5'-triphosphate => cyclic pyranopterin phosphate + diphosphate (EC 4.6.1.17; RXN-17809)
   enzyme: cyclic pyranopterin monophosphate synthase, encoded by LOC104601586
3. cyclic pyranopterin phosphate + 2 thiocarboxylated [small subunit of molybdopterin synthase] + H2O => molybdopterin + 2 small subunit of molybdopterin synthase + 3 H+ (EC 2.8.1.12; RXN-8342)
   enzyme: molybdopterin synthase, encoded by LOC104594629, LOC104608391
   follows step 5
4. a small subunit of molybdopterin synthase + ATP + H+ => a carboxy-adenylated [small subunit of molybdopterin synthase] + diphosphate (EC 2.7.7.80; RXN-11361)
   enzyme: molybdopterin-synthase adenylyltransferase, encoded by LOC104586577, LOC104612141, LOC104613102
5. a carboxy-adenylated [small subunit of molybdopterin synthase] + a [molybdopterin synthase sulfurtransferase]-S-sulfanyl-L-cysteine + a reduced two electron carrier => a thiocarboxylated [small subunit of molybdopterin synthase] + a [molybdopterin synthase sulfurtransferase]-L-cysteine + AMP + an oxidized electron carrier + H+ (EC 2.8.1.11; RXN-12473)
   enzyme: molybdopterin synthase sulfurtransferase, encoded by LOC104586577, LOC104612141, LOC104613102
6. H+ + molybdopterin + ATP => adenylyl-molybdopterin + diphosphate (EC 2.7.7.75; RXN-8344)
   enzyme: molybdopterin adenylyltransferase, encoded by LOC104585609
   follows step 3
7. adenylyl-molybdopterin + molybdate + H+ => MoO2-molybdopterin cofactor + AMP + H2O (EC 2.10.1.1; RXN-8348)
   enzyme: molybdopterin molybdotransferase, encoded by LOC104585609
8. L-cysteine + an [L-cysteine desulfurase]-L-cysteine <=> L-alanine + an [L-cysteine desulfurase]-S-sulfanyl-L-cysteine (EC 2.8.1.7; RXN0-308)
   enzyme: L-cysteine:[protein cysteine] sulfurtransferase, encoded by LOC104599591, LOC104612869, LOC104588364, LOC104599638, LOC104589121, LOC104589277, LOC104589278, LOC104589279, LOC104589280, LOC104596336, LOC104596772, LOC104606959

Genes (20): LOC104601586, LOC104603544, LOC104594629, LOC104608391, LOC104586577, LOC104612141, LOC104613102, LOC104585609, LOC104599591, LOC104612869, LOC104588364, LOC104599638, LOC104589121, LOC104589277, LOC104589278, LOC104589279, LOC104589280, LOC104596336, LOC104596772, LOC104606959
